Organism: Yersinia pestis CO92
Source: YPES214092Cyc 21.5 (computationally predicted pathway/genome database)

Steps:
1. 3-phospho-D-glycerate + NAD+ => H+ + 3-phospho-hydroxypyruvate + NADH (EC 1.1.1.95)
   enzyme: D-3-phosphoglycerate dehydrogenase, encoded by serA (YPO0914)
2. L-glutamate + 3-phospho-hydroxypyruvate => 3-phospho-L-serine + 2-oxoglutarate (EC 2.6.1.52)
   enzyme: phosphoserine aminotransferase, encoded by serC (YPO1389)
3. 3-phospho-L-serine + H2O => L-serine + phosphate (EC 3.1.3.3)
   enzyme: phosphoserine phosphatase, encoded by serB (YPO0442)

Genes (3): serA, serC, serB

The pathway described above is: serine biosynthesis

Identifier: SERSYN-PWY
Pathway class: L-serine Biosynthesis
Part of: superpathway of sulfate assimilation and cysteine biosynthesis; superpathway of serine and glycine biosynthesis I
Linked pathways: 3-phospho-D-glycerate -> glycolysis I (from glucose-6P); L-serine -> tryptophan biosynthesis -> glycine biosynthesis I -> cysteine biosynthesis I
Evidence: computational
